# Nutrient uptake > sulfur assimilation > sulfate assimilation > Fd-dependent sulfite reductase (SIR)

Organism: Allium sativum
Source: MapMan bin assignment (PLAZA 5.0)

Genes assigned to this bin (1):
- Asa2G06389

Identifier: 25.2.1.4
Parent bin: Nutrient uptake > sulfur assimilation > sulfate assimilation
